EMBL GEMs Calothrix rhizosoleniae SC01: Nitrogen metabolism
Organism: Calothrix rhizosoleniae SC01
11 reactions and 7 genes.
The model file names no subsystems; reactions are grouped by the subsystem or pathway that their identifiers have in BiGG, VMH, KEGG or MetaCyc, so a group may be only a fragment of its pathway.

1. Agmatine deaminase (AGMDA), EC 3.5.3.12
   Agmatine + H2O -> H+ + Ammonium + N-Carbamoylputrescine  (cytosol)
   Genes: WP_088242628.1

2. N-carbamoylputrescine amidohydrolase (CBPAH)
   2 H+ + 2 H2O + N-Carbamoylputrescine -> Bicarbonate + Ammonium + Putrescine  (cytosol)
   Genes: WP_088243356.1

3. Allantoinase (ALLTN), EC 3.5.2.5
   Allantoin + H2O -> Allantoate + H+  (cytosol)

4. L-glutamate ferredoxin oxidoreductase (GLMS_syn), EC 1.4.7.1
   2-Oxoglutarate + L-Glutamine + 2 H+ + 2 Reduced ferredoxin -> 2 L-Glutamate + 2 Oxidized ferredoxin  (cytosol)
   Genes: WP_088241896.1

5. GLYCL 2 (GLYCL_2), EC 2.1.2.10
   CO2 + 5,10-Methylenetetrahydrofolate + NADH + Ammonium -> Glycine + NAD+ + 5,6,7,8-Tetrahydrofolate  (cytosol)
   Genes: WP_088240321.1

6. Ferredoxin-nitrate reductase (NAR_syn), EC 1.7.7.2
   2 H+ + Nitrate + 2 Reduced ferredoxin -> H2O + Nitrite + 2 Oxidized ferredoxin  (cytosol)
   Genes: WP_088242998.1

7. Ferredoxin-Nitrite Reductase (NOR_syn), EC 1.7.7.1
   8 H+ + Nitrite + 6 Reduced ferredoxin -> 2 H2O + Ammonium + 6 Oxidized ferredoxin  (cytosol)
   Genes: WP_088242996.1

8. Nitrate reductase (Menaquinol-8) (periplasm) (NO3R2bpp), EC 1.7.99.4
   Menaquinol 8 [cytosol] + Nitrate [periplasm] -> Menaquinone 8 [cytosol] + H2O [periplasm] + Nitrite [periplasm]

9. Nitrite Reductase (Ubiquinole-8, periplasm) (NTRIR3pp)
   3 Ubiquinol-8 [cytosol] + 2 H+ [periplasm] + Nitrite [periplasm] -> 3 Ubiquinone-8 [cytosol] + 2 H2O [periplasm] + Ammonium [periplasm]

10. Nitrite Reductase (Menaquinole-8, periplasm) (NTRIR4pp)
   3 Menaquinol 8 [cytosol] + 2 H+ [periplasm] + Nitrite [periplasm] -> 3 Menaquinone 8 [cytosol] + 2 H2O [periplasm] + Ammonium [periplasm]

11. Ureidoglycolate hydrolase (UGLYCH), EC 3.5.3.19
   2 H+ + H2O + (-)-Ureidoglycolate -> CO2 + Glyoxylate + 2 Ammonium  (cytosol)
   Genes: WP_088241426.1